MapMan bin: Protein biosynthesis > ribosome biogenesis > small ribosomal subunit (SSU) > SSU proteome > component uS13
Species: Chenopodium quinoa
Database: MapMan bin assignment (MapMan store resource 546)
Identifier: 17.1.3.1.18
Parent bin: Protein biosynthesis > ribosome biogenesis > small ribosomal subunit (SSU) > SSU proteome

Genes assigned to this bin (2):
- aur62004202-ra
- aur62013646-ra
